L-proline degradation into L-glutamate in Streptomyces coelicolor A3(2)

Class: Amino-acid degradation. Proteins placed by automatic annotation (unreviewed entries).

Sub-pathway: L-glutamate from L-proline
Step 1 of 2: proline dehydrogenase (EC 1.5.5.2). Genes: SCO5519 (Q9Z560)
  L-proline + a quinone = (S)-1-pyrroline-5-carboxylate + a quinol + H(+) [RHEA:23784]
Step 2 of 2: L-glutamate gamma-semialdehyde dehydrogenase (EC 1.2.1.88). Genes: SCO5520 (Q8CJR1)
  L-glutamate 5-semialdehyde + NAD(+) + H2O = L-glutamate + NADH + 2 H(+) [RHEA:30235]
